Auxin signalling

Organism: Cucumis melo
Source: Plant Reactome R-CML-5608118; GO: auxin-activated signaling pathway (GO:0009734)

Inferred computationally, by protein orthology, from the curated rice pathway; names of forms and residue numbers follow that pathway's proteins.

Parent pathway: Hormone signaling, transport, and metabolism; Regulation of seed size

Steps (the source gives no order; links and order are inferred where one step's product is used by another):

(1) IAA efflux into nucleus
Inputs: PIN/IAA [cytosol]
Outputs: IAA [nucleoplasm]
Where:
  PIN/IAA = complex of PIN protein, IAA
  PIN protein = any of Homologues of PIN 1 (LOC_OS02G50960), MELO3C019102.2, Homologues of PIN 3a (LOC_OS01G45550)
  Homologues of PIN 1 (LOC_OS02G50960) = any of MELO3C008726.2, MELO3C017357.2, MELO3C002132.2
  Homologues of PIN 3a (LOC_OS01G45550) = any of LOC103495108, LOC103504578
  IAA = indole-3-acetic acid
Followed by: step 2

(2) TIRI-IAA-AUX/IAA interaction (Auxin binds TIR1 and Aux/IAA)
Inputs: IAA + AUX/IAA protein + TIR1/AFB like
Outputs: TIR1-IAA-AUX/IAA complex
Takes place in: nucleoplasm
Where:
  AUX/IAA protein = any of Homologues of IAA/AUX (LOC_Os06g22870), Homologues of OsIAA10 - Auxin-responsive Aux/IAA gene family member (LOC_OS02G57250), Homologues of OsIAA11, Homologues of OsIAA17 - Auxin-responsive Aux/IAA gene family member (LOC_OS05G14180), MELO3C013003.2
  Homologues of IAA/AUX (LOC_Os06g22870) = any of MELO3C024260.2, LOC103501033
  Homologues of OsIAA10 - Auxin-responsive Aux/IAA gene family member (LOC_OS02G57250) = any of MELO3C023046.2, LOC103483540, LOC103489837
  Homologues of OsIAA11 = any of LOC103491256, LOC103502844, LOC103501008, LOC103483649, MELO3C028893.2, MELO3C004382.2
  Homologues of OsIAA17 - Auxin-responsive Aux/IAA gene family member (LOC_OS05G14180) = any of LOC103501033, MELO3C024260.2
  TIR1/AFB like = any of Homologues of AFB like (LOC_Os03g08850), LOC103492732, LOC103491723
  Homologues of AFB like (LOC_Os03g08850) = any of LOC103503672, LOC103503674
  TIR1-IAA-AUX/IAA complex = complex of AUX/IAA protein, TIR1/AFB like, IAA
Followed by: step 3

(3) Ubiquitination and degradation of AUX/IAA
Inputs: TIR1-IAA-AUX/IAA complex
Takes place in: nucleoplasm

(4) ARF inactivation by AUX/IAA
Inputs: ARF + AUX/IAA protein
Outputs: AUX/IAA-ARF complex
Takes place in: nucleoplasm
Where:
  ARF = any of MELO3C026161.2, Homologues of ARF (LOC_Os10g33940), Homologues of ARF (LOC_Os06g46410), LOC103498967, LOC103484487, MELO3C011372.2, MELO3C003768.2, LOC103499376
  Homologues of ARF (LOC_Os10g33940) = any of LOC103501953, LOC103496426, LOC103491181
  Homologues of ARF (LOC_Os06g46410) = any of LOC103484339, LOC103487981
  AUX/IAA-ARF complex = complex of ARF, AUX/IAA protein

(5) ROP activation
Inputs: ROP-GDP (LOC_Os02g58730-GDP)
Outputs: ROP-GTP (LOC_Os02g58730-GTP)
Takes place in: cytosol
Activated by: MELO3C012607.2
Where:
  ROP-GDP (LOC_Os02g58730-GDP) = complex of LOC103497331, GDP
  ROP-GTP (LOC_Os02g58730-GTP) = complex of LOC103497331, GTP

(6) Clathrin-mediated endocytosis of PIN protein
Inputs: PIN [plasma membrane]
Outputs: PIN protein [endosome]
Where:
  PIN = any of Homologues of PIN 1 (LOC_OS02G50960), MELO3C019102.2, Homologues of PIN 3a (LOC_OS01G45550)

Genes (35): LOC103483540, LOC103483649, LOC103484339, LOC103484487, LOC103487981, LOC103489837, LOC103491181, LOC103491256, LOC103491723, LOC103492732, LOC103495108, LOC103496426, LOC103497331, LOC103498967, LOC103499376, LOC103501008, LOC103501033, LOC103501953, LOC103502844, LOC103503672, LOC103503674, LOC103504578, MELO3C002132.2, MELO3C003768.2, MELO3C004382.2, MELO3C008726.2, MELO3C011372.2, MELO3C012607.2, MELO3C013003.2, MELO3C017357.2, MELO3C019102.2, MELO3C023046.2, MELO3C024260.2, MELO3C026161.2, MELO3C028893.2